A KEGG organism pathway
Organism: Delphinus delphis (saddleback dolphin) (Eukaryotes > Animals > Mammals > Artiodactyla)
Genes are placed on KEGG's reference pathway by orthology. The organism may not use every step.

[Interactions and regulation (reference wiring, genes placed by orthology)]
* beta-D-Fructose 2,6-bisphosphate activates PFKP/PFKL/PFKM.
* beta-D-Fructose 2,6-bisphosphate inhibits FBP2/FBP1.
* HNF4A induces expression of G6PC1/G6PC3 and PCK2/PCK1.
* LEP activates LEPR.
* MAP3K7 activates PRKAA1 group (PRKAA1, PRKAA2, PRKAB1, PRKAB2, PRKAG3, PRKAG2, PRKAG1) by phosphorylation.
* PRKAA1 group inhibits ELAVL1.
* PRKAA1 group activates PFKFB1 group (PFKFB1, PFKFB2, PFKFB3, PFKFB4), EEF2K, PPARGC1A, MLYCD and the complex of TSC1 + TSC2 by phosphorylation.
* PRKAA1 group inhibits CRTC2, GYS1/GYS2, LIPE, HMGCR, ACACB, ACACA, MTOR/RPTOR/AKT1S1, TBC1D1 and CFTR by phosphorylation.
* PRKAA1 group indirectly inhibits SREBF1.
* CRTC2 induces expression of PCK2/PCK1 and PPARGC1A.
* EEF2K inhibits EEF2.
* ELAVL1 activates CCND1 and CCNA1/CCNA2.
* PPARGC1A changes state to PPARGC1A.
* PPARGC1A induces expression of 132414260 [SLC2A4].
* TBC1D1 inhibits RAB2A group (RAB2A, RAB8A, RAB10, RAB14).
* RAB2A group activates 132414260 [SLC2A4].
* SREBF1 induces expression of FASN, ACACA and SCD5/SCD.
* The complex of TSC1 + TSC2 inhibits RHEB.
* RHEB activates MTOR/RPTOR/AKT1S1.
* MTOR/RPTOR/AKT1S1 activates RPS6KB1/RPS6KB2 and PPARG.
* MTOR/RPTOR/AKT1S1 inhibits EIF4EBP1 and ULK1.
* CREB1 group (CREB1, CREB3L3, CREB3, CREB3L1, CREB3L2, CREB3L4, CREB5) binds CRTC2.
* ADIPOQ activates ADIPOR1/ADIPOR2.
* ADIPOR1/ADIPOR2 indirectly activates Calcium cation.
* Calcium cation activates CAMKK2.
* CAMKK2 activates PRKAA1 group by phosphorylation.
* ADRA1A indirectly activates PRKAA1 group.
* The complex of STRADA/STRADB + CAB39L/CAB39 + STK11 activates PRKAA1 group by phosphorylation.
* NAD+ activates SIRT1.
* FOXO1/FOXO3 changes state to FOXO1/FOXO3.
* CIDEA inhibits PRKAA1 group.
* Malonyl-CoA inhibits CPT1A/CPT1B/CPT1C.
* IGF1 activates IGF1R.
* IGF1R activates IRS1 group (IRS1, IRS2, IRS4, 132438881 [IRS3]).
* IRS1 group activates PIK3CA group (PIK3CA, PIK3CB, PIK3CD, PIK3R3, PIK3R2, PIK3R1).
* PIK3CA group activates Phosphatidylinositol-3,4,5-trisphosphate.
* Phosphatidylinositol-3,4,5-trisphosphate activates PDPK1.
* PDPK1 activates AKT3/AKT2/AKT1 by phosphorylation.
* AKT3/AKT2/AKT1 inhibits the complex of TSC1 + TSC2.
* INS activates INSR.
* INSR activates IRS1 group.

[Genes]
* HMGCR (132423494): (RefSeq) 3-hydroxy-3-methylglutaryl-Coenzyme A reductase [K00021; EC 1.1.1.34]
* SCD5 (132425366): (RefSeq) stearoyl-CoA desaturase 5 [K00507; EC 1.14.19.1]
* SCD (132439698): (RefSeq) stearoyl-CoA desaturase [K00507; EC 1.14.19.1]
* FASN (132414524): (RefSeq) fatty acid synthase [K00665; EC 2.3.1.85]
* GYS1 (132417195): (RefSeq) glycogen [starch] synthase, muscle isoform X1 [K00693; EC 2.4.1.11]
* GYS2 (132433539): (RefSeq) glycogen [starch] synthase, liver [K00693; EC 2.4.1.11]
* PFKP (132420637): (RefSeq) ATP-dependent 6-phosphofructokinase, platelet type [K00850; EC 2.7.1.11]
* PFKL (132424515): (RefSeq) ATP-dependent 6-phosphofructokinase, liver type [K00850; EC 2.7.1.11]
* PFKM (132433632): (RefSeq) ATP-dependent 6-phosphofructokinase, muscle type [K00850; EC 2.7.1.11]
* PIK3CA (132424916): (RefSeq) phosphatidylinositol 4,5-bisphosphate 3-kinase catalytic subunit alpha isoform [K00922; EC 2.7.1.153]
* PIK3CB (132425021): (RefSeq) phosphatidylinositol 4,5-bisphosphate 3-kinase catalytic subunit beta isoform [K00922; EC 2.7.1.153]
* PIK3CD (132426919): (RefSeq) phosphatidylinositol 4,5-bisphosphate 3-kinase catalytic subunit delta isoform [K00922; EC 2.7.1.153]
* G6PC1 (132414675): (RefSeq) glucose-6-phosphatase catalytic subunit 1 [K01084; EC 3.1.3.9]
* G6PC3 (132415230): (RefSeq) glucose-6-phosphatase 3 isoform X1 [K01084; EC 3.1.3.9]
* PFKFB3 (132421015): (RefSeq) 6-phosphofructo-2-kinase/fructose-2, 6-bisphosphatase 3 isoform X1 [K01103; EC 2.7.1.105, 3.1.3.46]
* MLYCD (132417329): (RefSeq) malonyl-CoA decarboxylase, mitochondrial [K01578; EC 4.1.1.9]
* PCK2 (132420403): (RefSeq) phosphoenolpyruvate carboxykinase [GTP], mitochondrial [K01596; EC 4.1.1.32]
* PCK1 (132438986): (RefSeq) phosphoenolpyruvate carboxykinase, cytosolic [GTP] [K01596; EC 4.1.1.32]
* ACACB (132435955): (RefSeq) acetyl-CoA carboxylase 2 isoform X1 [K01946; EC 6.4.1.2, 6.3.4.14, 2.1.3.15]
* PIK3R3 (132420358): phosphoinositide-3-kinase regulatory subunit alpha/beta/delta [K02649]
* PIK3R2 (132422912): phosphoinositide-3-kinase regulatory subunit alpha/beta/delta [K02649]
* PIK3R1 (132423528): phosphoinositide-3-kinase regulatory subunit alpha/beta/delta [K02649]
* EEF2 (132422629): elongation factor 2 [K03234]
* 132416386: serine\/threonine-protein phosphatase 2A 65 kDa regulatory subunit A alpha isoform [K03456]
* PPP2R1B (132429542): (RefSeq) serine\/threonine-protein phosphatase 2A 65 kDa regulatory subunit A beta isoform [K03456]
* FBP2 (132426722): (RefSeq) fructose-1,6-bisphosphatase isozyme 2 [K03841; EC 3.1.3.11]
* FBP1 (132427479): (RefSeq) fructose-1,6-bisphosphatase 1 [K03841; EC 3.1.3.11]
* ADRA1A (132426793): adrenergic receptor alpha-1A [K04135]
* PPP2R2B (132423172): (RefSeq) serine\/threonine-protein phosphatase 2A 55 kDa regulatory subunit B beta isoform isoform X1 [K04354]
* PPP2R2C (132425778): (RefSeq) protein phosphatase 2, regulatory subunit B, gamma isoform X1 [K04354]
* PPP2R2A (132427562): (RefSeq) serine\/threonine-protein phosphatase 2A 55 kDa regulatory subunit B alpha isoform [K04354]
* PPP2R2D (132439515): (RefSeq) serine\/threonine-protein phosphatase 2A 55 kDa regulatory subunit B delta isoform [K04354]
* PPP2CB (132417549): (RefSeq) serine/threonine-protein phosphatase 2A catalytic subunit beta isoform [K04382; EC 3.1.3.16]
* PPP2CA (132423282): (RefSeq) serine/threonine-protein phosphatase 2A catalytic subunit alpha isoform [K04382; EC 3.1.3.16]
* MAP3K7 (132437051): (RefSeq) mitogen-activated protein kinase kinase kinase 7 isoform X1 [K04427; EC 2.7.11.25]
* AKT3 (132414392): (RefSeq) RAC-gamma serine/threonine-protein kinase isoform X1 [K04456; EC 2.7.11.1]
* AKT2 (132416502): (RefSeq) RAC-beta serine/threonine-protein kinase [K04456; EC 2.7.11.1]
* AKT1 (132419946): (RefSeq) RAC-alpha serine/threonine-protein kinase isoform X1 [K04456; EC 2.7.11.1]
* CCND1 (132430150): G1/S-specific cyclin-D1 [K04503]
* INS (132430174): insulin [K04526]
* INSR (132422701): (RefSeq) insulin receptor isoform X1 [K04527; EC 2.7.10.1]
* RPS6KB1 (132414081): (RefSeq) ribosomal protein S6 kinase beta-1 isoform X1 [K04688; EC 2.7.11.1]
* RPS6KB2 (132430126): (RefSeq) ribosomal protein S6 kinase beta-2 isoform X1 [K04688; EC 2.7.11.1]
* CFTR (132431159): (RefSeq) cystic fibrosis transmembrane conductance regulator [K05031; EC 5.6.1.6]
* LEPR (132432646): leptin receptor isoform X1 [K05062]
* IGF1R (132420760): (RefSeq) insulin-like growth factor 1 receptor [K05087; EC 2.7.10.1]
* LEP (132430747): leptin [K05424]
* IGF1 (132433994): insulin-like growth factor 1 [K05459]
* CREB1 (132428407): cyclic AMP-responsive element-binding protein 1 [K05870]
* PDPK1 (132437932): (RefSeq) 3-phosphoinositide-dependent protein kinase 1 isoform X1 [K06276; EC 2.7.11.1]
* CCNA1 (132413644): (RefSeq) cyclin-A1 isoform X1 [K06627]
* CCNA2 (132426144): (RefSeq) cyclin-A2 [K06627]
* IRS2 (132413700): insulin receptor substrate 2 [K07187]
* LIPE (132417298): (RefSeq) hormone-sensitive lipase isoform X1 [K07188; EC 3.1.1.79]
* 132414260: MFS transporter, SP family, solute carrier family 2 (facilitated glucose transporter), member 4 [K07191]
* SREBF1 (132414979): sterol regulatory element-binding transcription factor 1 [K07197]
* PRKAA1 (132423612): (RefSeq) 5'-AMP-activated protein kinase catalytic subunit alpha-1 isoform X1 [K07198; EC 2.7.11.31]
* PRKAA2 (132432404): (RefSeq) 5'-AMP-activated protein kinase catalytic subunit alpha-2 isoform X1 [K07198; EC 2.7.11.31]
* PRKAB1 (132435888): 5'-AMP-activated protein kinase, regulatory beta subunit [K07199]
* PRKAB2 (132436023): 5'-AMP-activated protein kinase, regulatory beta subunit [K07199]
* PRKAG3 (132428006): 5'-AMP-activated protein kinase, regulatory gamma subunit [K07200]
* PRKAG2 (132431316): 5'-AMP-activated protein kinase, regulatory gamma subunit [K07200]
* PRKAG1 (132433645): 5'-AMP-activated protein kinase, regulatory gamma subunit [K07200]
* FOXO1 (132413847): forkhead box protein O1 [K07201]
* PPARGC1A (132426045): alpha peroxisome proliferator-activated receptor gamma coactivator 1-alpha [K07202]
* MTOR (132427114): (RefSeq) serine/threonine-protein kinase mTOR [K07203; EC 2.7.11.1]
* RPTOR (132414987): regulatory associated protein of mTOR [K07204]
* EIF4EBP1 (132417685): eukaryotic translation initiation factor 4E binding protein 1 [K07205]
* TSC1 (132426972): tuberous sclerosis 1 [K07206]
* TSC2 (132437916): tuberous sclerosis 2 [K07207]
* RHEB (132431313): Ras homolog enriched in brain [K07208]
* HNF4A (132437530): hepatocyte nuclear factor 4-alpha [K07292]
* ADIPOQ (132424158): adiponectin [K07296]
* ADIPOR1 (132415979): adiponectin receptor [K07297]
* ADIPOR2 (132433399): adiponectin receptor [K07297]
* STK11 (132422549): (RefSeq) serine/threonine-protein kinase STK11 isoform X1 [K07298; EC 2.7.11.1]
* CAMKK2 (132435868): (RefSeq) calcium/calmodulin-dependent protein kinase kinase 2 isoform X1 [K07359; EC 2.7.11.17]
* RAB2A (132413024): Ras-related protein Rab-2A [K07877]
* RAB14 (132427110): Ras-related protein Rab-14 [K07881]
* RAB8A (132422944): (RefSeq) ras-related protein Rab-8A [K07901]
* RAB10 (132435069): Ras-related protein Rab-10 [K07903]
* STRADA (132414844): STE20-related kinase adapter protein alpha [K08271]
* CAB39L (132413909): calcium binding protein 39 [K08272]
* CAB39 (132428313): calcium binding protein 39 [K08272]
* EEF2K (132438066): (RefSeq) eukaryotic elongation factor 2 kinase [K08292; EC 2.7.11.20]
* PPARG (132432523): peroxisome proliferator-activated receptor gamma [K08530]
* CPT1A (132430146): (RefSeq) carnitine O-palmitoyltransferase 1, liver isoform [K08765; EC 2.3.1.21]
* CREB5 (132431099): cyclic AMP-responsive element-binding protein 5 [K09047]
* CREB3L3 (132422637): cyclic AMP-responsive element-binding protein 3 [K09048]
* CREB3 (132427258): cyclic AMP-responsive element-binding protein 3 [K09048]
* CREB3L1 (132429190): cyclic AMP-responsive element-binding protein 3 [K09048]
* CREB3L2 (132431229): cyclic AMP-responsive element-binding protein 3 [K09048]
* CREB3L4 (132437113): cyclic AMP-responsive element-binding protein 3 [K09048]
* FOXO3 (132437010): forkhead box protein O3 [K09408]
* ACACA (132414728): (RefSeq) LOW QUALITY PROTEIN: acetyl-CoA carboxylase 1 [K11262; EC 6.4.1.2, 6.3.4.14, 2.1.3.15]
* SIRT1 (132439983): (RefSeq) NAD-dependent protein deacetylase sirtuin-1 isoform X1 [K11411; EC 2.3.1.286]
* PPP2R3B (132417984): (RefSeq) serine\/threonine-protein phosphatase 2A regulatory subunit B'' subunit beta isoform X1 [K11583]
* PPP2R3C (132420339): (RefSeq) serine\/threonine-protein phosphatase 2A regulatory subunit B'' subunit gamma [K11583]
* PPP2R3A (132425010): (RefSeq) serine\/threonine-protein phosphatase 2A regulatory subunit B'' subunit alpha isoform X1 [K11583]
* PPP2R5A (132413191): (RefSeq) serine\/threonine-protein phosphatase 2A 56 kDa regulatory subunit alpha isoform [K11584]
* PPP2R5C (132419984): (RefSeq) serine\/threonine-protein phosphatase 2A 56 kDa regulatory subunit gamma isoform isoform X1 [K11584]
* PPP2R5E (132420214): (RefSeq) serine\/threonine-protein phosphatase 2A 56 kDa regulatory subunit epsilon isoform isoform X1 [K11584]
* PPP2R5B (132430050): (RefSeq) serine\/threonine-protein phosphatase 2A 56 kDa regulatory subunit beta isoform isoform X1 [K11584]
* PPP2R5D (132431991): (RefSeq) serine\/threonine-protein phosphatase 2A 56 kDa regulatory subunit delta isoform [K11584]
* ELAVL1 (132422721): ELAV-like protein 1 [K13088]
* IRS1 (132428330): insulin receptor substrate 1 [K16172]
* AKT1S1 (132416766): proline-rich AKT1 substrate 1 [K16184]
* CRTC2 (132437094): CREB-regulated transcription coactivator 2 [K16333]
* 132438881: insulin receptor substrate 3 [K17445]
* IRS4 (132418881): insulin receptor substrate 4 [K17446]
* STRADB (132428437): STE20-related kinase adapter protein beta [K17532]
* TBC1D1 (132426030): TBC1 domain family member 1 [K18341]
* PFKFB1 (132418281): (RefSeq) 6-phosphofructo-2-kinase/fructose-2, 6-bisphosphatase 1 isoform X1 [K19028; EC 2.7.1.105, 3.1.3.46]
* PFKFB2 (132413550): (RefSeq) 6-phosphofructo-2-kinase/fructose-2, 6-bisphosphatase 2 isoform X1 [K19029; EC 2.7.1.105, 3.1.3.46]
* PFKFB4 (132432264): (RefSeq) 6-phosphofructo-2-kinase/fructose-2, 6-bisphosphatase 4 isoform X1 [K19030; EC 2.7.1.105, 3.1.3.46]
* CPT1B (132434186): (RefSeq) carnitine O-palmitoyltransferase 1, muscle isoform isoform X1 [K19523; EC 2.3.1.21]
* CPT1C (132416592): (RefSeq) palmitoyl thioesterase CPT1C [K19524; EC 2.3.1.21]
* ULK1 (132435800): (RefSeq) serine/threonine-protein kinase ULK1 [K21357; EC 2.7.11.1]
* CIDEA (132436124): cell death activator CIDE-A [K25893]

This pathway is AMPK signaling pathway - Delphinus delphis (saddleback dolphin).
KEGG pathway ddp04152
Class: Environmental Information Processing > Signal transduction
